Tyrosine metabolism in Salinihabitans flavidus DSM 27842
Subsystem of EMBL GEMs Salinihabitans flavidus DSM 27842, a genome-scale metabolic model of Salinihabitans flavidus DSM 27842. It holds 6 reactions and 8 genes.
The model file names no subsystems; reactions are grouped by the subsystem or pathway that their identifiers have in BiGG, VMH, KEGG or MetaCyc, so a group may be only a fragment of its pathway.

- 3-(4-Hydroxyphenyl)pyruvate + O2 => CO2 + Homogentisate in the cytosol. 4 Hydroxyphenylpyruvateoxygen oxidoreductase (EC 1.13.11.27), encoded by WP_093118878.1.
- O2 + Homogentisate => H+ + 4 Maleylacetoacetate in the cytosol. Homogentisateoxygen 1 2 oxidoreductase  decyclizing (EC 1.13.11.5), encoded by WP_093114753.1.
- 4 Maleylacetoacetate => 4 Fumarylacetoacetate in the cytosol. Maleylacetoacetate isomerase (EC 5.2.1.2), encoded by WP_093114747.1.
- H2O + 4 Fumarylacetoacetate => Acetoacetate + Fumarate + H+ in the cytosol. Fumarylacetoacetase (EC 3.7.1.2), encoded by WP_093114752.1.
- 2-Hydroxyhepta-2-4-dienedioate <=> 2-Oxohept-3-ene-1,7-dioate in the cytosol. 2-hydroxyhepta-2,4-diene-1,7-dioate isomerase, encoded by WP_093118716.1 or WP_093119733.1 or WP_093120010.1.
- H2O + 2-Oxohept-3-ene-1,7-dioate => 2,4-Dihydroxyhept-2-enedioate in the cytosol. 2-oxo-hept-3-ene-1,7-dioate hydratase (EC 4.2.1.-), encoded by WP_093118556.1.

Genes: WP_093118878.1, WP_093114752.1, WP_093114753.1, WP_093118716.1, WP_093119733.1, WP_093120010.1, WP_093114747.1, WP_093118556.1